ER-Phagosome pathway

Organism: Plasmodium falciparum
Source: Reactome R-PFA-1236974; GO: antigen processing and presentation of exogenous peptide antigen via MHC class I, TAP-dependent (GO:0002479)

Inferred computationally, by protein orthology, from the curated human pathway; names of forms and residue numbers follow that pathway's proteins.

PMID: 22915823, 14561893, 20171863, 15845646, 18006660, 17027300, 14508490, 16213220, 12669019, 14508489, 15728715, 12151002, 18802471

Parent pathway: Antigen processing-Cross presentation

Steps:

Step 1. Proteasomal cleavage of partially digested antigen (immunoproteasome catalyst)
partially digested Ag + H2O → oligopeptide fragment (8-16aa) + oligopeptide + oligopeptide fragment (3-7aa)
Location: cytosol
Catalysed by: Immunoproteasome, endopeptidase activity (active unit: Q8I6T3(40-273), Q8IJT1(73-276), Q8I0U7(21-219))
Where:
  oligopeptide fragment (8-16aa) = oligopeptide
  oligopeptide fragment (3-7aa) = oligopeptide
  Immunoproteasome = complex of 20S immunoproteasome core particle, PA28-alpha-beta heteroheptamer
  20S immunoproteasome core particle = complex of 2 20S CP outer ring, 2 20S CP immunoproteasome inner ring
  20S CP outer ring = complex of Q8IAR3, Q8IDG3, Q8IBI3, C6KST3, O77396, Q8IK90, Q8IDG2
  20S CP immunoproteasome inner ring = complex of Q8I0U7(21-219), Q8I6T3(40-273), Q8IJT1(73-276), Q7K6A9, Q8I261, Q8I6T3(44-277), Q8I0U7(35-239)
  PA28-alpha-beta heteroheptamer = complex of 3 Q8I374(2-239), 4 Q8I374(1-249)
PMID: 38600324, 19917696, 24418325, 33262340, 15944226, 35858375, 30061897, 33531497, 23495936, 35563886, 20351195, 15224092, 25033340, 26636107, 15908954, 38458995, 17039255, 29167449, 25688236, 11350924, 35799704

Members (13): C6KST3, O77396, Q7K6A9, Q8I0U7, Q8I261, Q8I374, Q8I6T3, Q8IAR3, Q8IBI3, Q8IDG2, Q8IDG3, Q8IJT1, Q8IK90